Organism: Avicennia marina
Source: MapMan bin assignment (PLAZA 5.0)

Component NQO1 (1):
MSTRG.7988

Component NQO2 (1):
MSTRG.18283

Component NQO3 (2):
MSTRG.15657, MSTRG.3699

MapMan bin: Cellular respiration > oxidative phosphorylation > NADH dehydrogenase complex > module N (electron input)
Identifier: 2.4.1.1
Parent bin: Cellular respiration > oxidative phosphorylation > NADH dehydrogenase complex
Child terms with annotated genes: Cellular respiration > oxidative phosphorylation > NADH dehydrogenase complex > module N (electron input) > component NQO1 (1); Cellular respiration > oxidative phosphorylation > NADH dehydrogenase complex > module N (electron input) > component NQO2 (1); Cellular respiration > oxidative phosphorylation > NADH dehydrogenase complex > module N (electron input) > component NQO3 (2)
